One subsystem of EMBL GEMs Desulfotomaculum ruminis DSM 2154, a genome-scale metabolic model of Desulfotomaculum ruminis DSM 2154: 116 reactions and 12 genes.
The model file names no subsystems; reactions are grouped by the subsystem or pathway that their identifiers have in BiGG, VMH, KEGG or MetaCyc, so a group may be only a fragment of its pathway.

1. 2-acyl-glycerophospho-glycerol acyltransferase (n-C12:0)
   2-Acyl-sn-glycero-3-phosphoglycerol (n-C12:0) + ATP + Dodecanoate (n-C12:0) -> AMP + Phosphatidylglycerol (didodecanoyl, n-C12:0) + Diphosphate  (cytosol)

2. 2-acyl-glycerophospho-glycerol acyltransferase (n-C14:0)
   2-Acyl-sn-glycero-3-phosphoglycerol (n-C14:0) + ATP + Tetradecanoate (n-C14:0) -> AMP + Phosphatidylglycerol (ditetradecanoyl, n-C14:0) + Diphosphate  (cytosol)

3. 2-acyl-glycerophospho-glycerol acyltransferase (n-C16:0)
   2-Acyl-sn-glycero-3-phosphoglycerol (n-C16:0) + ATP + Hexadecanoate (n-C16:0) -> AMP + Phosphatidylglycerol (dihexadecanoyl, n-C16:0) + Diphosphate  (cytosol)

4. 2-acyl-glycerophospho-glycerol acyltransferase (n-C16:1)
   2-Acyl-sn-glycero-3-phosphoglycerol (n-C16:1) + ATP + Hexadecenoate (n-C16:1) -> AMP + Phosphatidylglycerol (dihexadec-9-enoyl, n-C16:1) + Diphosphate  (cytosol)

5. Acyl-(acyl carrier protein):phosphate acyltransferase (C12:0)
   Dodecanoyl-ACP (n-C12:0ACP) + H+ + Phosphate -> Acyl carrier protein + Dodecanoly-phosphate (n-C12:0)  (cytosol)
   Genes: WP_013841757.1

6. Acyl-phosphate:glycerol-3-phosphate acyltransferase (C12:0)
   Dodecanoly-phosphate (n-C12:0) + Glycerol 3-phosphate -> 1-dodecanoyl-sn-glycerol 3-phosphate + H+ + Phosphate  (cytosol)
   Genes: WP_041275448.1

7. 1-tetradecanoyl-sn-glycerol 3-phosphate O-acyltransferase (n-C12:0), EC 2.3.1.51
   1-dodecanoyl-sn-glycerol 3-phosphate + Dodecanoyl-ACP (n-C12:0ACP) -> Acyl carrier protein + 1,2-didodecanoyl-sn-glycerol 3-phosphate  (cytosol)

8. CDP-diacylglycerol synthetase (n-C12:0), EC 2.7.7.41
   CTP + H+ + 1,2-didodecanoyl-sn-glycerol 3-phosphate -> CDP-1,2-didodecanoylglycerol + Diphosphate  (cytosol)
   Genes: WP_013841901.1 or WP_013841923.1

9. Phosphatidylglycerol synthase (n-C12:0), EC 2.7.8.5
   CDP-1,2-didodecanoylglycerol + Glycerol 3-phosphate -> CMP + H+ + Phosphatidylglycerophosphate (didodecanoyl, n-C12:0)  (cytosol)
   Genes: WP_013841958.1 or WP_041275775.1

10. Phosphatidylserine syntase (n-C12:0), EC 2.7.8.8
   CDP-1,2-didodecanoylglycerol + L-Serine -> CMP + H+ + Phosphatidylserine (didodecanoyl, n-C12:0)  (cytosol)
   Genes: WP_013842239.1

11. Phosphatidylserine decarboxylase (n-C12:0), EC 4.1.1.65
   H+ + Phosphatidylserine (didodecanoyl, n-C12:0) -> CO2 + Phosphatidylethanolamine (didodecanoyl, n-C12:0)  (cytosol)
   Genes: WP_041275871.1

12. Acyl-(acyl carrier protein):phosphate acyltransferase (C14:0)
   H+ + Myristoyl-ACP (n-C14:0ACP) + Phosphate -> Acyl carrier protein + Tetradecanoyl-phosphate (n-C14:0)  (cytosol)
   Genes: WP_013841757.1

13. Acyl-phosphate:glycerol-3-phosphate acyltransferase (C14:0)
   Glycerol 3-phosphate + Tetradecanoyl-phosphate (n-C14:0) -> 1-tetradecanoyl-sn-glycerol 3-phosphate + H+ + Phosphate  (cytosol)
   Genes: WP_041275448.1

14. 1-tetradecanoyl-sn-glycerol 3-phosphate O-acyltransferase (n-C14:0), EC 2.3.1.51
   1-tetradecanoyl-sn-glycerol 3-phosphate + Myristoyl-ACP (n-C14:0ACP) -> Acyl carrier protein + 1,2-ditetradecanoyl-sn-glycerol 3-phosphate  (cytosol)

15. CDP-diacylglycerol synthetase (n-C14:0), EC 2.7.7.41
   CTP + H+ + 1,2-ditetradecanoyl-sn-glycerol 3-phosphate -> CDP-1,2-ditetradecanoylglycerol + Diphosphate  (cytosol)
   Genes: WP_013841901.1 or WP_013841923.1

16. Phosphatidylglycerol synthase (n-C14:0)
   CDP-1,2-ditetradecanoylglycerol + Glycerol 3-phosphate -> CMP + H+ + Phosphatidylglycerophosphate (ditetradecanoyl, n-C14:0)  (cytosol)
   Genes: WP_013841958.1 or WP_041275775.1

17. Phosphatidylserine syntase (n-C14:0)
   CDP-1,2-ditetradecanoylglycerol + L-Serine -> CMP + H+ + Phosphatidylserine (ditetradecanoyl, n-C14:0)  (cytosol)
   Genes: WP_013842239.1

18. Phosphatidylserine decarboxylase (n-C14:0)
   H+ + Phosphatidylserine (ditetradecanoyl, n-C14:0) -> CO2 + Phosphatidylethanolamine (ditetradecanoyl, n-C14:0)  (cytosol)
   Genes: WP_041275871.1

19. Acyl-(acyl carrier protein):phosphate acyltransferase (C14:1)
   H+ + Phosphate + Cis-tetradec-7-enoyl-[acyl-carrier protein] (n-C14:1) -> Acyl carrier protein + Tetradecanoyl-phosphate (n-C14:1)  (cytosol)
   Genes: WP_013841757.1

20. Acyl-phosphate:glycerol-3-phosphate acyltransferase (C14:1)
   Glycerol 3-phosphate + Tetradecanoyl-phosphate (n-C14:1) -> 1-tetradec-7-enoyl-sn-glycerol 3-phosphate + H+ + Phosphate  (cytosol)
   Genes: WP_041275448.1

21. 1-tetradec-7-enoyl-sn-glycerol 3-phosphate O-acyltransferase (n-C14:1), EC 2.3.1.51
   1-tetradec-7-enoyl-sn-glycerol 3-phosphate + Cis-tetradec-7-enoyl-[acyl-carrier protein] (n-C14:1) -> Acyl carrier protein + 1,2-ditetradec-7-enoyl-sn-glycerol 3-phosphate  (cytosol)

22. CDP-diacylglycerol synthetase (n-C14:1), EC 2.7.7.41
   CTP + H+ + 1,2-ditetradec-7-enoyl-sn-glycerol 3-phosphate -> CDP-1,2-ditetradec-7-enoylglycerol + Diphosphate  (cytosol)
   Genes: WP_013841901.1

23. Phosphatidylglycerol synthase (n-C14:1)
   CDP-1,2-ditetradec-7-enoylglycerol + Glycerol 3-phosphate -> CMP + H+ + Phosphatidylglycerophosphate (ditetradec-7-enoyl, n-C14:1)  (cytosol)
   Genes: WP_041275775.1

24. Phosphatidylglycerol phosphate phosphatase (n-C14:1)
   H2O + Phosphatidylglycerophosphate (ditetradec-7-enoyl, n-C14:1) -> Phosphatidylglycerol (ditetradec-7-enoyl, n-C14:1) + Phosphate  (cytosol)

25. Phosphatidylserine syntase (n-C14:1)
   CDP-1,2-ditetradec-7-enoylglycerol + L-Serine -> CMP + H+ + Phosphatidylserine (ditetradec-7-enoyl, n-C14:1)  (cytosol)

26. Phosphatidylserine decarboxylase (n-C14:1)
   H+ + Phosphatidylserine (ditetradec-7-enoyl, n-C14:1) -> CO2 + Phosphatidylethanolamine (ditetradec-7-enoyl, n-C14:1)  (cytosol)
   Genes: WP_041275871.1

27. Acyl-(acyl carrier protein):phosphate acyltransferase (C16:0)
   H+ + Palmitoyl-ACP (n-C16:0ACP) + Phosphate -> Acyl carrier protein + Hexadecanoyl-phosphate (n-C16:0)  (cytosol)
   Genes: WP_013841757.1

28. Acyl-phosphate:glycerol-3-phosphate acyltransferase (C16:0)
   Glycerol 3-phosphate + Hexadecanoyl-phosphate (n-C16:0) -> 1-hexadecanoyl-sn-glycerol 3-phosphate + H+ + Phosphate  (cytosol)
   Genes: WP_041275448.1

29. 1-hexadecanoyl-sn-glycerol 3-phosphate O-acyltransferase (n-C16:0), EC 2.3.1.51
   1-hexadecanoyl-sn-glycerol 3-phosphate + Palmitoyl-ACP (n-C16:0ACP) -> Acyl carrier protein + 1,2-dihexadecanoyl-sn-glycerol 3-phosphate  (cytosol)
   Genes: WP_013842916.1

30. CDP-diacylglycerol synthetase (n-C16:0), EC 2.7.7.41
   CTP + H+ + 1,2-dihexadecanoyl-sn-glycerol 3-phosphate -> CDP-1,2-dihexadecanoylglycerol + Diphosphate  (cytosol)
   Genes: WP_013841901.1 or WP_013841923.1

31. Phosphatidylglycerol synthase (n-C16:0), EC 2.7.8.5
   CDP-1,2-dihexadecanoylglycerol + Glycerol 3-phosphate -> CMP + H+ + Phosphatidylglycerophosphate (dihexadecanoyl, n-C16:0)  (cytosol)
   Genes: WP_013841958.1 or WP_041275775.1

32. Phosphatidylserine syntase (n-C16:0), EC 2.7.8.8
   CDP-1,2-dihexadecanoylglycerol + L-Serine -> CMP + H+ + Phosphatidylserine (dihexadecanoyl, n-C16:0)  (cytosol)
   Genes: WP_013842239.1

33. Phosphatidylserine decarboxylase (n-C16:0), EC 4.1.1.65
   H+ + Phosphatidylserine (dihexadecanoyl, n-C16:0) -> CO2 + Phosphatidylethanolamine (dihexadecanoyl, n-C16:0)  (cytosol)
   Genes: WP_041275871.1

34. Acyl-(acyl carrier protein):phosphate acyltransferase (C16:1)
   H+ + Cis-hexadec-9-enoyl-[acyl-carrier protein] (n-C16:1) + Phosphate -> Acyl carrier protein + Hexadecanoyl-phosphate (n-C16:1)  (cytosol)
   Genes: WP_013841757.1

35. Acyl-phosphate:glycerol-3-phosphate acyltransferase (C16:1)
   Glycerol 3-phosphate + Hexadecanoyl-phosphate (n-C16:1) -> 1-hexadec-9-enoyl-sn-glycerol 3-phosphate + H+ + Phosphate  (cytosol)
   Genes: WP_041275448.1

36. 1-hexadec-7-enoyl-sn-glycerol 3-phosphate O-acyltransferase (n-C16:1), EC 2.3.1.51
   1-hexadec-9-enoyl-sn-glycerol 3-phosphate + Cis-hexadec-9-enoyl-[acyl-carrier protein] (n-C16:1) -> Acyl carrier protein + 1,2-dihexadec-9-enoyl-sn-glycerol 3-phosphate  (cytosol)
   Genes: WP_013842916.1

37. CDP-diacylglycerol synthetase (n-C16:1), EC 2.7.7.41
   CTP + H+ + 1,2-dihexadec-9-enoyl-sn-glycerol 3-phosphate -> CDP-1,2-dihexadec-9-enoylglycerol + Diphosphate  (cytosol)
   Genes: WP_013841901.1 or WP_013841923.1

38. Phosphatidylglycerol synthase (n-C16:1), EC 2.7.8.5
   CDP-1,2-dihexadec-9-enoylglycerol + Glycerol 3-phosphate -> CMP + H+ + Phosphatidylglycerophosphate (dihexadec-9-enoyl, n-C16:1)  (cytosol)
   Genes: WP_013841958.1 or WP_041275775.1

39. Phosphatidylserine syntase (n-C16:1), EC 2.7.8.8
   CDP-1,2-dihexadec-9-enoylglycerol + L-Serine -> CMP + H+ + Phosphatidylserine (dihexadec-9-enoyl, n-C16:1)  (cytosol)
   Genes: WP_013842239.1

40. Phosphatidylserine decarboxylase (n-C16:1), EC 4.1.1.65
   H+ + Phosphatidylserine (dihexadec-9-enoyl, n-C16:1) -> CO2 + Phosphatidylethanolamine (dihexadec-9enoyl, n-C16:1)  (cytosol)
   Genes: WP_041275871.1

41. Acyl-(acyl carrier protein):phosphate acyltransferase (C18:0)
   H+ + Octadecanoyl-ACP (n-C18:0ACP) + Phosphate -> Acyl carrier protein + Octadecanoyl-phosphate (n-C18:0)  (cytosol)
   Genes: WP_013841757.1

42. Acyl-phosphate:glycerol-3-phosphate acyltransferase (C18:0)
   Glycerol 3-phosphate + Octadecanoyl-phosphate (n-C18:0) -> 1-octadecanoyl-sn-glycerol 3-phosphate + H+ + Phosphate  (cytosol)
   Genes: WP_041275448.1

43. 1-octadecanoyl-sn-glycerol 3-phosphate O-acyltransferase (n-C18:0), EC 2.3.1.51
   1-octadecanoyl-sn-glycerol 3-phosphate + Octadecanoyl-ACP (n-C18:0ACP) -> Acyl carrier protein + 1,2-dioctadecanoyl-sn-glycerol 3-phosphate  (cytosol)
   Genes: WP_013842916.1

44. CDP-diacylglycerol synthetase (n-C18:0), EC 2.7.7.41
   CTP + H+ + 1,2-dioctadecanoyl-sn-glycerol 3-phosphate -> CDP-1,2-dioctadecanoylglycerol + Diphosphate  (cytosol)
   Genes: WP_013841901.1 or WP_013841923.1

45. Phosphatidylglycerol synthase (n-C18:0), EC 2.7.8.5
   CDP-1,2-dioctadecanoylglycerol + Glycerol 3-phosphate -> CMP + H+ + Phosphatidylglycerophosphate (dioctadecanoyl, n-C18:0)  (cytosol)
   Genes: WP_013841958.1 or WP_041275775.1

46. Phosphatidylglycerol phosphate phosphatase (n-C18:0), EC 3.1.3.27
   H2O + Phosphatidylglycerophosphate (dioctadecanoyl, n-C18:0) -> Phosphatidylglycerol (dioctadecanoyl, n-C18:0) + Phosphate  (cytosol)

47. Phosphatidylserine syntase (n-C18:0), EC 2.7.8.8
   CDP-1,2-dioctadecanoylglycerol + L-Serine -> CMP + H+ + Phosphatidylserine (dioctadecanoyl, n-C18:0)  (cytosol)
   Genes: WP_013842239.1

48. Phosphatidylserine decarboxylase (n-C18:0), EC 4.1.1.65
   H+ + Phosphatidylserine (dioctadecanoyl, n-C18:0) -> CO2 + Phosphatidylethanolamine (dioctadecanoyl, n-C18:0)  (cytosol)
   Genes: WP_041275871.1

49. Acyl-(acyl carrier protein):phosphate acyltransferase (C18:1)
   H+ + Cis-octadec-11-enoyl-[acyl-carrier protein] (n-C18:1) + Phosphate -> Acyl carrier protein + Octadecanoyl-phosphate (n-C18:1)  (cytosol)
   Genes: WP_013841757.1

50. Acyl-phosphate:glycerol-3-phosphate acyltransferase (C18:1)
   Glycerol 3-phosphate + Octadecanoyl-phosphate (n-C18:1) -> 1-octadec-11-enoyl-sn-glycerol 3-phosphate + H+ + Phosphate  (cytosol)
   Genes: WP_041275448.1

51. 1-octadec-7-enoyl-sn-glycerol 3-phosphate O-acyltransferase (n-C18:1), EC 2.3.1.51
   1-octadec-11-enoyl-sn-glycerol 3-phosphate + Cis-octadec-11-enoyl-[acyl-carrier protein] (n-C18:1) -> Acyl carrier protein + 1,2-dioctadec-11-enoyl-sn-glycerol 3-phosphate  (cytosol)
   Genes: WP_013842916.1

52. CDP-diacylglycerol synthetase (n-C18:1), EC 2.7.7.41
   CTP + H+ + 1,2-dioctadec-11-enoyl-sn-glycerol 3-phosphate -> CDP-1,2-dioctadec-11-enoylglycerol + Diphosphate  (cytosol)
   Genes: WP_013841901.1 or WP_013841923.1

53. Phosphatidylglycerol synthase (n-C18:1), EC 2.7.8.5
   CDP-1,2-dioctadec-11-enoylglycerol + Glycerol 3-phosphate -> CMP + H+ + Phosphatidylglycerophosphate (dioctadec-11-enoyl, n-C18:1)  (cytosol)
   Genes: WP_013841958.1 or WP_041275775.1

54. Phosphatidylglycerol phosphate phosphatase (n-C18:1), EC 3.1.3.27
   H2O + Phosphatidylglycerophosphate (dioctadec-11-enoyl, n-C18:1) -> Phosphatidylglycerol (dioctadec-11-enoyl, n-C18:1) + Phosphate  (cytosol)

55. Phosphatidylserine syntase (n-C18:1), EC 2.7.8.8
   CDP-1,2-dioctadec-11-enoylglycerol + L-Serine -> CMP + H+ + Phosphatidylserine (dioctadec-11-enoyl, n-C18:1)  (cytosol)
   Genes: WP_013842239.1

56. Phosphatidylserine decarboxylase (n-C18:1), EC 4.1.1.65
   H+ + Phosphatidylserine (dioctadec-11-enoyl, n-C18:1) -> CO2 + Phosphatidylethanolamine (dioctadec-11-enoyl, n-C18:1)  (cytosol)
   Genes: WP_041275871.1

57. Diacylglycerol kinase (n-C12:0)
   1,2-Diacyl-sn-glycerol (didodecanoyl, n-C12:0) + ATP -> ADP + H+ + 1,2-didodecanoyl-sn-glycerol 3-phosphate  (cytosol)
   Genes: WP_013841198.1

58. Diacylglycerol kinase (n-C14:0)
   1,2-Diacyl-sn-glycerol (ditetradecanoyl, n-C14:0) + ATP -> ADP + H+ + 1,2-ditetradecanoyl-sn-glycerol 3-phosphate  (cytosol)
   Genes: WP_013841198.1

59. Diacylglycerol kinase (n-C16:0), EC 2.7.1.107
   1,2-Diacyl-sn-glycerol (dihexadecanoyl, n-C16:0) + ATP -> ADP + H+ + 1,2-dihexadecanoyl-sn-glycerol 3-phosphate  (cytosol)
   Genes: WP_013841198.1

60. Diacylglycerol kinase (n-C16:1)
   1,2-Diacyl-sn-glycerol (dihexadec-9-enoyl, n-C16:1) + ATP -> ADP + H+ + 1,2-dihexadec-9-enoyl-sn-glycerol 3-phosphate  (cytosol)
   Genes: WP_013841198.1

61. Diacylglycerol kinase (n-C18:0)
   1,2-Diacyl-sn-glycerol (dioctadecanoyl, n-C18:0) + ATP -> ADP + H+ + 1,2-dioctadecanoyl-sn-glycerol 3-phosphate  (cytosol)
   Genes: WP_013841198.1

62. Diacylglycerol kinase (n-C18:1)
   1,2-Diacyl-sn-glycerol (dioctadec-11-enoyl, n-C18:1) + ATP -> ADP + H+ + 1,2-dioctadec-11-enoyl-sn-glycerol 3-phosphate  (cytosol)
   Genes: WP_013841198.1

63. Glycerol-3-phosphate acyltransferase (C12:0), EC 2.3.1.15
   Dodecanoyl-ACP (n-C12:0ACP) + Glycerol 3-phosphate -> 1-dodecanoyl-sn-glycerol 3-phosphate + Acyl carrier protein  (cytosol)
   Genes: WP_013841757.1

64. Glycerol-3-phosphate acyltransferase (C14:0), EC 2.3.1.15
   Glycerol 3-phosphate + Myristoyl-ACP (n-C14:0ACP) -> 1-tetradecanoyl-sn-glycerol 3-phosphate + Acyl carrier protein  (cytosol)
   Genes: WP_013841757.1

65. Glycerol-3-phosphate acyltransferase (C16:0), EC 2.3.1.15
   Glycerol 3-phosphate + Palmitoyl-ACP (n-C16:0ACP) -> 1-hexadecanoyl-sn-glycerol 3-phosphate + Acyl carrier protein  (cytosol)
   Genes: WP_013841757.1

66. Glycerol-3-phosphate acyltransferase (C16:1), EC 2.3.1.15
   Glycerol 3-phosphate + Cis-hexadec-9-enoyl-[acyl-carrier protein] (n-C16:1) -> 1-hexadec-9-enoyl-sn-glycerol 3-phosphate + Acyl carrier protein  (cytosol)
   Genes: WP_013841757.1

67. Glycerol-3-phosphate acyltransferase (C18:0), EC 2.3.1.15
   Glycerol 3-phosphate + Octadecanoyl-ACP (n-C18:0ACP) -> 1-octadecanoyl-sn-glycerol 3-phosphate + Acyl carrier protein  (cytosol)
   Genes: WP_013841757.1

68. Glycerol-3-phosphate acyltransferase (C18:1), EC 2.3.1.15
   Glycerol 3-phosphate + Cis-octadec-11-enoyl-[acyl-carrier protein] (n-C18:1) -> 1-octadec-11-enoyl-sn-glycerol 3-phosphate + Acyl carrier protein  (cytosol)
   Genes: WP_013841757.1

69. Glycerol-3-phosphate dehydrogenase (NAD), EC 1.1.1.94
   Glycerol 3-phosphate + NAD+ <-> Dihydroxyacetone phosphate + H+ + NADH  (cytosol)
   Genes: WP_013842898.1

70. Phosphatidate phosphatase (periplasmic, n-C12:0)
   H2O + 1,2-didodecanoyl-sn-glycerol 3-phosphate -> 1,2-Diacyl-sn-glycerol (didodecanoyl, n-C12:0) + Phosphate  (periplasm)

71. Phosphatidate phosphatase (periplasmic, n-C14:0)
   H2O + 1,2-ditetradecanoyl-sn-glycerol 3-phosphate -> 1,2-Diacyl-sn-glycerol (ditetradecanoyl, n-C14:0) + Phosphate  (periplasm)

72. Phosphatidate phosphatase (periplasmic, n-C16:0), EC 3.1.3.4
   H2O + 1,2-dihexadecanoyl-sn-glycerol 3-phosphate -> 1,2-Diacyl-sn-glycerol (dihexadecanoyl, n-C16:0) + Phosphate  (periplasm)

73. Phosphatidate phosphatase (periplasmic, n-C16:1)
   H2O + 1,2-dihexadec-9-enoyl-sn-glycerol 3-phosphate -> 1,2-Diacyl-sn-glycerol (dihexadec-9-enoyl, n-C16:1) + Phosphate  (periplasm)

74. Phosphatidate phosphatase (periplasmic, n-C18:0)
   H2O + 1,2-dioctadecanoyl-sn-glycerol 3-phosphate -> 1,2-Diacyl-sn-glycerol (dioctadecanoyl, n-C18:0) + Phosphate  (periplasm)

75. Phosphatidate phosphatase (periplasmic, n-C18:1)
   H2O + 1,2-dioctadec-11-enoyl-sn-glycerol 3-phosphate -> 1,2-Diacyl-sn-glycerol (dioctadec-11-enoyl, n-C18:1) + Phosphate  (periplasm)

76. Phosphatidylglycerol phosphate phosphatase (periplasm, n-C14:0), EC 3.1.3.27
   H2O + Phosphatidylglycerophosphate (didodecanoyl, n-C12:0) -> Phosphatidylglycerol (didodecanoyl, n-C12:0) + Phosphate  (periplasm)

77. Phospholipase A1 (phosphatidylglycerol, n-C12:0) (periplasm)
   H2O + Phosphatidylglycerol (didodecanoyl, n-C12:0) -> 2-Acyl-sn-glycero-3-phosphoglycerol (n-C12:0) + Dodecanoate (n-C12:0) + H+  (periplasm)

78. Phospholipase A2 (phosphatidylglycerol, n-C12:0) (periplasm)
   H2O + Phosphatidylglycerol (didodecanoyl, n-C12:0) -> 1-Acyl-sn-glycero-3-phosphoglycerol (n-C12:0) + Dodecanoate (n-C12:0) + H+  (periplasm)

79. Lysophospholipase L1 (2-acylglycerophosphoglycerol, n-C12:0) (periplasm)
   1-Acyl-sn-glycero-3-phosphoglycerol (n-C12:0) + H2O -> Dodecanoate (n-C12:0) + Glycerophosphoglycerol + H+  (periplasm)
   Genes: WP_013843608.1

80. Phosphatidylglycerol phosphate phosphatase (periplasm, n-C14:0)
   H2O + Phosphatidylglycerophosphate (ditetradecanoyl, n-C14:0) -> Phosphatidylglycerol (ditetradecanoyl, n-C14:0) + Phosphate  (periplasm)

81. Phospholipase A1 (phosphatidylglycerol, n-C14:0) (periplasm)
   H2O + Phosphatidylglycerol (ditetradecanoyl, n-C14:0) -> 2-Acyl-sn-glycero-3-phosphoglycerol (n-C14:0) + H+ + Tetradecanoate (n-C14:0)  (periplasm)

82. Phospholipase A2 (phosphatidylglycerol, n-C14:0) (periplasm)
   H2O + Phosphatidylglycerol (ditetradecanoyl, n-C14:0) -> 1-Acyl-sn-glycero-3-phosphoglycerol (n-C14:0) + H+ + Tetradecanoate (n-C14:0)  (periplasm)

83. Lysophospholipase L1 (2-acylglycerophosphoglycerol, n-C14:0) (periplasm)
   1-Acyl-sn-glycero-3-phosphoglycerol (n-C14:0) + H2O -> Glycerophosphoglycerol + H+ + Tetradecanoate (n-C14:0)  (periplasm)
   Genes: WP_013843608.1

84. Phosphatidylglycerol phosphate phosphatase (periplasm, n-C14:1)
   H2O + Phosphatidylglycerophosphate (ditetradec-7-enoyl, n-C14:1) -> Phosphatidylglycerol (ditetradec-7-enoyl, n-C14:1) + Phosphate  (periplasm)

85. Phospholipase A2 (phosphatidylglycerol, n-C14:1) (periplasm)
   H2O + Phosphatidylglycerol (ditetradec-7-enoyl, n-C14:1) -> 1-Acyl-sn-glycero-3-phosphoglycerol (n-C14:1) + H+ + Tetradecenoate (n-C14:1)  (periplasm)

86. Lysophospholipase L1 (2-acylglycerophosphoglycerol, n-C14:1) (periplasm)
   1-Acyl-sn-glycero-3-phosphoglycerol (n-C14:1) + H2O -> Glycerophosphoglycerol + H+ + Tetradecenoate (n-C14:1)  (periplasm)
   Genes: WP_013843608.1

87. Phosphatidylglycerol phosphate phosphatase (periplasm, n-C16:0), EC 3.1.3.27
   H2O + Phosphatidylglycerophosphate (dihexadecanoyl, n-C16:0) -> Phosphatidylglycerol (dihexadecanoyl, n-C16:0) + Phosphate  (periplasm)

88. Phospholipase A1 (phosphatidylglycerol, n-C16:0) (periplasm)
   H2O + Phosphatidylglycerol (dihexadecanoyl, n-C16:0) -> 2-Acyl-sn-glycero-3-phosphoglycerol (n-C16:0) + H+ + Hexadecanoate (n-C16:0)  (periplasm)

89. Phospholipase A2 (phosphatidylglycerol, n-C16:0) (periplasm)
   H2O + Phosphatidylglycerol (dihexadecanoyl, n-C16:0) -> 1-Acyl-sn-glycero-3-phosphoglycerol (n-C16:0) + H+ + Hexadecanoate (n-C16:0)  (periplasm)

90. Lysophospholipase L1 (2-acylglycerophosphoglycerol, n-C16:0) (periplasm)
   1-Acyl-sn-glycero-3-phosphoglycerol (n-C16:0) + H2O -> Glycerophosphoglycerol + H+ + Hexadecanoate (n-C16:0)  (periplasm)
   Genes: WP_013843608.1

91. Phosphatidylglycerol phosphate phosphatase (periplasm, n-C16:1), EC 3.1.3.27
   H2O + Phosphatidylglycerophosphate (dihexadec-9-enoyl, n-C16:1) -> Phosphatidylglycerol (dihexadec-9-enoyl, n-C16:1) + Phosphate  (periplasm)

92. Phospholipase A1 (phosphatidylglycerol, n-C16:1) (periplasm)
   H2O + Phosphatidylglycerol (dihexadec-9-enoyl, n-C16:1) -> 2-Acyl-sn-glycero-3-phosphoglycerol (n-C16:1) + H+ + Hexadecenoate (n-C16:1)  (periplasm)

93. Phospholipase A2 (phosphatidylglycerol, n-C16:1) (periplasm)
   H2O + Phosphatidylglycerol (dihexadec-9-enoyl, n-C16:1) -> 1-Acyl-sn-glycero-3-phosphoglycerol (n-C16:1) + H+ + Hexadecenoate (n-C16:1)  (periplasm)

94. Lysophospholipase L1 (2-acylglycerophosphoglycerol, n-C16:1) (periplasm)
   1-Acyl-sn-glycero-3-phosphoglycerol (n-C16:1) + H2O -> Glycerophosphoglycerol + H+ + Hexadecenoate (n-C16:1)  (periplasm)
   Genes: WP_013843608.1

95. Phosphatidylglycerol phosphate phosphatase (periplasm, n-C18:0), EC 3.1.3.27
   H2O + Phosphatidylglycerophosphate (dioctadecanoyl, n-C18:0) -> Phosphatidylglycerol (dioctadecanoyl, n-C18:0) + Phosphate  (periplasm)

96. Phospholipase A2 (phosphatidylglycerol, n-C18:0) (periplasm)
   H2O + Phosphatidylglycerol (dioctadecanoyl, n-C18:0) -> 1-Acyl-sn-glycero-3-phosphoglycerol (n-C18:0) + H+ + Octadecanoate (n-C18:0)  (periplasm)

97. Lysophospholipase L1 (2-acylglycerophosphoglycerol, n-C18:0) (periplasm)
   1-Acyl-sn-glycero-3-phosphoglycerol (n-C18:0) + H2O -> Glycerophosphoglycerol + H+ + Octadecanoate (n-C18:0)  (periplasm)
   Genes: WP_013843608.1

98. Phosphatidylglycerol phosphate phosphatase (periplasm, n-C18:1), EC 3.1.3.27
   H2O + Phosphatidylglycerophosphate (dioctadec-11-enoyl, n-C18:1) -> Phosphatidylglycerol (dioctadec-11-enoyl, n-C18:1) + Phosphate  (periplasm)

99. Phospholipase A2 (phosphatidylglycerol, n-C18:1) (periplasm)
   H2O + Phosphatidylglycerol (dioctadec-11-enoyl, n-C18:1) -> 1-Acyl-sn-glycero-3-phosphoglycerol (n-C18:1) + H+ + Octadecenoate (n-C18:1)  (periplasm)

100. Lysophospholipase L1 (2-acylglycerophosphoglycerol, n-C18:1) (periplasm)
   1-Acyl-sn-glycero-3-phosphoglycerol (n-C18:1) + H2O -> Glycerophosphoglycerol + H+ + Octadecenoate (n-C18:1)  (periplasm)
   Genes: WP_013843608.1

101. Phospholipase A2 (phosphatidate, n-C14:1) (periplasm), EC 3.1.1.4
   H2O + 1,2-ditetradec-7-enoyl-sn-glycerol 3-phosphate -> 1-tetradec-7-enoyl-sn-glycerol 3-phosphate + H+ + Tetradecenoate (n-C14:1)  (periplasm)

102. Lysophospholipase L1 (2-acylglycerophosphotidate, n-C14:1) (periplasm), EC 3.1.1.5
   1-tetradec-7-enoyl-sn-glycerol 3-phosphate + H2O -> Glycerol 3-phosphate + H+ + Tetradecenoate (n-C14:1)  (periplasm)
   Genes: WP_013843608.1

103. Phospholipase A2 (phosphatidylethanolamine, n-C12:0) (periplasm)
   H2O + Phosphatidylethanolamine (didodecanoyl, n-C12:0) -> 1-Acyl-sn-glycero-3-phosphoethanolamine (n-C12:0) + Dodecanoate (n-C12:0) + H+  (periplasm)

104. Lysophospholipase L1 (2-acylglycerophosphoethanolamine, n-C12:0) (periplasm)
   1-Acyl-sn-glycero-3-phosphoethanolamine (n-C12:0) + H2O -> Dodecanoate (n-C12:0) + Sn-Glycero-3-phosphoethanolamine + H+  (periplasm)
   Genes: WP_013843608.1

105. Phospholipase A2 (phosphatidylethanolamine, n-C14:0) (periplasm)
   H2O + Phosphatidylethanolamine (ditetradecanoyl, n-C14:0) -> 1-Acyl-sn-glycero-3-phosphoethanolamine (n-C14:0) + H+ + Tetradecanoate (n-C14:0)  (periplasm)

106. Lysophospholipase L1 (2-acylglycerophosphoethanolamine, n-C14:0) (periplasm)
   1-Acyl-sn-glycero-3-phosphoethanolamine (n-C14:0) + H2O -> Sn-Glycero-3-phosphoethanolamine + H+ + Tetradecanoate (n-C14:0)  (periplasm)
   Genes: WP_013843608.1

107. Phospholipase A2 (phosphatidylethanolamine, n-C14:1) (periplasm)
   H2O + Phosphatidylethanolamine (ditetradec-7-enoyl, n-C14:1) -> 1-Acyl-sn-glycero-3-phosphoethanolamine (n-C14:1) + H+ + Tetradecenoate (n-C14:1)  (periplasm)

108. Lysophospholipase L1 (2-acylglycerophosphoethanolamine, n-C14:1) (periplasm)
   1-Acyl-sn-glycero-3-phosphoethanolamine (n-C14:1) + H2O -> Sn-Glycero-3-phosphoethanolamine + H+ + Tetradecenoate (n-C14:1)  (periplasm)
   Genes: WP_013843608.1

109. Phospholipase A2 (phosphatidylethanolamine, n-C16:0) (periplasm)
   H2O + Phosphatidylethanolamine (dihexadecanoyl, n-C16:0) -> 1-Acyl-sn-glycero-3-phosphoethanolamine (n-C16:0) + H+ + Hexadecanoate (n-C16:0)  (periplasm)

110. Lysophospholipase L1 (2-acylglycerophosphoethanolamine, n-C16:0) (periplasm)
   1-Acyl-sn-glycero-3-phosphoethanolamine (n-C16:0) + H2O -> Sn-Glycero-3-phosphoethanolamine + H+ + Hexadecanoate (n-C16:0)  (periplasm)
   Genes: WP_013843608.1

111. Phospholipase A2 (phosphatidylethanolamine, n-C16:1) (periplasm)
   H2O + Phosphatidylethanolamine (dihexadec-9enoyl, n-C16:1) -> 1-Acyl-sn-glycero-3-phosphoethanolamine (n-C16:1) + H+ + Hexadecenoate (n-C16:1)  (periplasm)

112. Lysophospholipase L1 (2-acylglycerophosphoethanolamine, n-C16:1) (periplasm)
   1-Acyl-sn-glycero-3-phosphoethanolamine (n-C16:1) + H2O -> Sn-Glycero-3-phosphoethanolamine + H+ + Hexadecenoate (n-C16:1)  (periplasm)
   Genes: WP_013843608.1

113. Phospholipase A2 (phosphatidylethanolamine, n-C18:0) (periplasm)
   H2O + Phosphatidylethanolamine (dioctadecanoyl, n-C18:0) -> 1-Acyl-sn-glycero-3-phosphoethanolamine (n-C18:0) + H+ + Octadecanoate (n-C18:0)  (periplasm)

114. Lysophospholipase L1 (2-acylglycerophosphoethanolamine, n-C18:0) (periplasm)
   1-Acyl-sn-glycero-3-phosphoethanolamine (n-C18:0) + H2O -> Sn-Glycero-3-phosphoethanolamine + H+ + Octadecanoate (n-C18:0)  (periplasm)
   Genes: WP_013843608.1

115. Phospholipase A2 (phosphatidylethanolamine, n-C18:1) (periplasm)
   H2O + Phosphatidylethanolamine (dioctadec-11-enoyl, n-C18:1) -> 1-Acyl-sn-glycero-3-phosphoethanolamine (n-C18:1) + H+ + Octadecenoate (n-C18:1)  (periplasm)

116. Lysophospholipase L1 (2-acylglycerophosphoethanolamine, n-C18:1) (periplasm)
   1-Acyl-sn-glycero-3-phosphoethanolamine (n-C18:1) + H2O -> Sn-Glycero-3-phosphoethanolamine + H+ + Octadecenoate (n-C18:1)  (periplasm)
   Genes: WP_013843608.1

Genes: WP_013841757.1, WP_013842916.1, WP_041275448.1, WP_013841198.1, WP_013841901.1, WP_013841923.1, WP_013842898.1, WP_013843608.1, WP_013841958.1, WP_041275775.1, WP_041275871.1, WP_013842239.1

Subsystem: Glycerophospholipid metabolism